One subsystem of Gut microbiome atlas model msp_0566, a genome-scale metabolic model of unclassified Clostridiales 5 (metagenomic species pangenome msp_0566): 4 reactions.
The model file names no subsystems; reactions are grouped by the subsystem or pathway that their identifiers have in BiGG, VMH, KEGG or MetaCyc, so a group may be only a fragment of its pathway.

- H2O + NADP + 2,5-Dioxopentanoate -> NADPH + 2-Oxoglutarate + 2 H+ in the cytosol. 2,5-dioxopentanoate:NADP+ 5-oxidoreductase (EC 1.2.1.26), no gene assigned.
- NADH + H+ + 2,5-Diketo-3-deoxy-D-gluconate -> NAD + 2-keto-3-deoxygluconate in the cytosol. 2-Dehydro-3-deoxy-D-gluconate:NAD+ 5-oxidoreductase (EC 1.1.1.125, 1.1.1.127), no gene assigned.
- ATP + L-Lyxulose <-> ADP + L-Xylulose 1-phosphate in the cytosol. ATP:L-rhamnulose 1-phosphotransferase (EC 2.7.1.5), no gene assigned.
- L-Xylulose 1-phosphate -> Glycerone-phosphate + Glycolaldehyde in the cytosol. L-Xylulose 1-phosphate lactaldehyde-lyase (EC 4.1.2.19), no gene assigned.

Subsystem: Pentose and glucuronate interconversions